Pathway: Glycolysis / Gluconeogenesis - Candidatus Improbicoccus pseudotrichonymphae
KEGG pathway ips00010
Organism: Candidatus Improbicoccus pseudotrichonymphae (Prokaryotes > Bacteria > Clostridia > Improbicoccus)
The steps and any description are KEGG's general ones. This genome's genes are matched to them by orthology.
Class: Metabolism > Carbohydrate metabolism

Glycolysis is the process of converting glucose into pyruvate and generating small amounts of ATP (energy) and NADH (reducing power). It is a central pathway that produces important precursor metabolites: six-carbon compounds of glucose-6P and fructose-6P and three-carbon compounds of glycerone-P, glyceraldehyde-3P, glycerate-3P, phosphoenolpyruvate, and pyruvate. Acetyl-CoA, another important precursor metabolite, is produced by oxidative decarboxylation of pyruvate. When the enzyme genes of this pathway are examined in completely sequenced genomes, the reaction steps of three-carbon compounds from glycerone-P to pyruvate form a conserved core module, which is found in almost all organisms and which sometimes contains operon structures in bacterial genomes. Gluconeogenesis is a synthesis pathway of glucose from noncarbohydrate precursors. It is essentially a reversal of glycolysis with minor variations of alternative paths.

## Reactions
  alpha-D-Glucose 6-phosphate <=> D-Fructose 6-phosphate (R13199, EC 5.3.1.9). Catalysed by glucose-6-phosphate isomerase: CfP315_0642.
  D-Fructose 6-phosphate => D-Fructose 1,6-bisphosphate. ATP + D-Fructose 6-phosphate <=> ADP + D-Fructose 1,6-bisphosphate (R00756, EC 2.7.1.11). Catalysed by 6-phosphofructokinase 1: CfP315_0855.
  D-Fructose 1,6-bisphosphate <=> Glycerone phosphate + D-Glyceraldehyde 3-phosphate (R01068, EC 4.1.2.13). Catalysed by fructose-bisphosphate aldolase, class II: CfP315_0408.
  Glycerone phosphate <=> D-Glyceraldehyde 3-phosphate. D-Glyceraldehyde 3-phosphate <=> Glycerone phosphate (R01015, EC 5.3.1.1). Catalysed by triosephosphate isomerase (TIM): CfP315_0499.
  3-Phospho-D-glyceroyl phosphate <=> 3-Phospho-D-glycerate. ATP + 3-Phospho-D-glycerate <=> ADP + 3-Phospho-D-glyceroyl phosphate (R01512, EC 2.7.2.3). Catalysed by phosphoglycerate kinase: CfP315_0091.
  Oxaloacetate => Phosphoenolpyruvate. GTP + Oxaloacetate <=> GDP + Phosphoenolpyruvate + CO2 (R00431, EC 4.1.1.32). Catalysed by phosphoenolpyruvate carboxykinase (GTP): CfP315_0815.
  Oxaloacetate => Phosphoenolpyruvate. ITP + Oxaloacetate <=> IDP + Phosphoenolpyruvate + CO2 (R00726, EC 4.1.1.32). Catalysed by phosphoenolpyruvate carboxykinase (GTP): CfP315_0815.
  Pyruvate <=> Acetyl-CoA. 2 Reduced ferredoxin + Acetyl-CoA + CO2 + 2 H+ <=> 2 Oxidized ferredoxin + Pyruvate + CoA (R01196, EC 1.2.7.1). Catalysed by pyruvate-ferredoxin/flavodoxin oxidoreductase: CfP315_0883.
  alpha-D-Glucose 6-phosphate <=> beta-D-Glucose 6-phosphate (R02739, EC 5.3.1.9). Catalysed by glucose-6-phosphate isomerase: CfP315_0642.
  alpha-D-Glucose 6-phosphate <=> beta-D-Fructose 6-phosphate (R02740, EC 5.3.1.9). Catalysed by glucose-6-phosphate isomerase: CfP315_0642.
  Pyruvate <=> Phosphoenolpyruvate. ATP + Pyruvate + Orthophosphate <=> AMP + Phosphoenolpyruvate + Diphosphate (R00206, EC 2.7.9.1). Catalysed by pyruvate, orthophosphate dikinase: CfP315_0454.
  D-Glucose 1-phosphate <=> alpha-D-Glucose 6-phosphate (R00959, EC 5.4.2.2). Catalysed by phosphoglucomutase: CfP315_0664.
  D-Glucose => alpha-D-Glucose 6-phosphate. Protein N(pi)-phospho-L-histidine + D-Glucose <=> Protein histidine + alpha-D-Glucose 6-phosphate (R02738, EC 2.7.1.199). Catalysed by sugar PTS system EIIA component: CfP315_0294; maltose/glucose PTS system EIICB component: CfP315_0511.
  Salicin => Salicin 6-phosphate. Protein N(pi)-phospho-L-histidine + Salicin <=> Protein histidine + Salicin 6-phosphate (R04394, EC 2.7.1.-). Catalysed by sugar PTS system EIIA component: CfP315_0294.
  Arbutin => Arbutin 6-phosphate. Protein N(pi)-phospho-L-histidine + Arbutin <=> Protein histidine + Arbutin 6-phosphate (R05132, EC 2.7.1.-). Catalysed by sugar PTS system EIIA component: CfP315_0294.

## Modules complete in this genome
  Pyruvate oxidation, pyruvate => acetyl-CoA (M00307)
